Spermidine biosynthesis in Paenibacillus lutrae

Class: Amine and polyamine biosynthesis. Proteins placed by automatic annotation (unreviewed entries).

Sub-pathway: spermidine from putrescine
Step 1 of 1: spermidine synthase (EC 2.5.1.16). Genes: speE (EDM21_17395, A0A7X3FK98), speE (EDM21_23935, A0A7X3FMN5)
  S-adenosyl 3-(methylsulfanyl)propylamine + putrescine = S-methyl-5'-thioadenosine + spermidine + H(+) [RHEA:12721]
